Protein modification > targeting peptide maturation > mitochondrion > preprotein processing peptidase (ATP23)
Beta vulgaris, MapMan bin assignment (PLAZA 5.0)

Identifier: 18.11.2.5
Parent bin: Protein modification > targeting peptide maturation > mitochondrion

Genes assigned to this bin (1):
- EL10Ac4g09990
